MapMan bin: Protein biosynthesis > organelle machinery > plastidial ribosome > large ribosomal subunit proteome > component psRPL9
Species: Arabidopsis thaliana
Database: MapMan bin assignment (PLAZA 5.0)
Identifier: 17.7.2.1.7
Parent bin: Protein biosynthesis > organelle machinery > plastidial ribosome > large ribosomal subunit proteome

Genes assigned to this bin (1):
- RPL9 (ribosomal protein L9)
